One subsystem of phaeogem Aureococcus anophagefferens, a genome-scale metabolic model of Aureococcus anophagefferens: 6 reactions and 33 genes.

reaction | equation | compartment | EC | gene rule | PMID
1-phosphatidyl-1D-myo-inositol-3,4,5-trisphosphate 3-phosphohydrolase | 1-phosphatidyl-1D-myo-inositol 3,4,5-trisphosphate + H2O -> a 1-phosphatidyl-1D-myo-inositol 4,5-bisphosphate + phosphate | cytosol | - | (EGB07424 and EGB08728 and EGB11211) or (EGB08283) | -
IP3 phosphatase | a 1-phosphatidyl-1D-myo-inositol 4,5-bisphosphate + H2O -> a 1-phosphatidyl-1D-myo-inositol 4-phosphate + phosphate | cytosol | - | (EGB12200) or (EGB07100 and EGB13160) or (EGB10147) or (EGB10536) or (EGB10436 and EGB04027 and EGB11685) or (EGB08892) or (EGB10436) or (EGB11794) or (EGB08892 and EGB07285) or (EGB09650) or (EGB04493) or (EGB03685) or (EGB04915) | -
phosphatidylinositol-3,4,5-trisphosphate 5-phosphatase | 1-phosphatidyl-1D-myo-inositol 3,4,5-trisphosphate + H2O -> a 1-phosphatidyl-1D-myo-inositol 3,4-bisphosphate + phosphate | cytosol | - | (EGB07100 and EGB13160) or (EGB08283) or (EGB08892) | -
1-phosphatidyl-1D-myo-inositol-3,4-bisphosphate 4-phosphohydrolase | a 1-phosphatidyl-1D-myo-inositol 3,4-bisphosphate + H2O -> a 1-phosphatidyl-1D-myo-inositol 3-phosphate + phosphate | cytosol | - | EGB03594 | -
1-phosphatidyl-1D-myo-inositol-3-phosphate 3-phosphohydrolase | a 1-phosphatidyl-1D-myo-inositol 3-phosphate + H2O -> a 1-phosphatidyl-1D-myo-inositol + phosphate | cytosol | - | (EGB11580) or (EGB08460) or (EGB11118) or (EGB02677) or (EGB12325) or (EGB10147) or (EGB08455 and EGB02902) or (EGB04617) or (EGB12137 and EGB09112 and EGB06427) or (EGB06907) or (EGB06910) | -
RXN-10947 | a 1-phosphatidyl-1D-myo-inositol 3,4-bisphosphate + H2O -> a 1-phosphatidyl-1D-myo-inositol 4-phosphate + phosphate | cytosol | - | (EGB07424 and EGB08728 and EGB11211) or (EGB08283) | -

Subsystem: 3-phosphoinositide degradation